Clusters of the STRING functional association network
Organism: Xenopus tropicalis

Calcium-dependent cysteine-type endopeptidase activity: capn5, capns2, cast, capn13, CAPN3
Mixed, incl. Calpain subdomain III, and Histone H3-T3 phosphorylation: capn11, mustn1, capn1, LNX1, vrk1
Intraciliary transport particle, and MKS complex: wdr19, wdr19-2, RPGRIP1L, ttc30a, rpgrip1, nphp3, usb1, nphp4.2, slc6a19-2, tmem17, ift43, b9d1, ift52, ift46, tctn3, TTC21A, b9d2, IFT88, ENSXETP00000021574, ift140, ift57, AHI1, nek6, ENSXETP00000025007, anks3, cluap1, cc2d2a, tmem237, nphp1, WDR35, LOC100135070, mks1, tmem67, ift27, ttc26, iqcb1, tmem216, def6-2, ift80, anks6, c11orf74, tctn1, nek8, ift81, LOC100489231, ift74, hspb11, tmem231, CEP290, TMEM107, LOC100485117, invs, ift122, TTC21B, traf3ip1, ift22, ift20
Intraciliary transport particle: wdr19, wdr19-2, ttc30a, usb1, ift43, ift52, ift46, TTC21A, IFT88, ENSXETP00000021574, ift140, ift57, cluap1, WDR35, LOC100135070, ift27, ttc26, def6-2, ift80, ift81, LOC100489231, ift74, hspb11, ift122, TTC21B, traf3ip1, ift22, ift20
Intraciliary transport particle: wdr19, wdr19-2, ttc30a, ift43, ift52, ift46, TTC21A, IFT88, ENSXETP00000021574, ift140, ift57, cluap1, WDR35, ift27, ttc26, ift80, ift81, ift74, hspb11, ift122, TTC21B, traf3ip1, ift22
Intraciliary transport particle B: ttc30a, ift52, ift46, IFT88, ift57, cluap1, ttc26, ift80, ift81, ift74, traf3ip1
Intraciliary transport particle B: ttc30a, ift52, ift46, IFT88, ift57, ift80
Intraciliary transport particle A: ift43, ift140, WDR35, ift122, TTC21B
Mixed, incl. MKS complex, and Ciliary inversin compartment: RPGRIP1L, rpgrip1, nphp3, nphp4.2, slc6a19-2, tmem17, b9d1, tctn3, b9d2, AHI1, nek6, anks3, cc2d2a, tmem237, nphp1, mks1, tmem67, iqcb1, tmem216, anks6, tctn1, nek8, tmem231, CEP290, TMEM107, LOC100485117, invs
MKS complex, and Protein localization to ciliary transition zone: RPGRIP1L, rpgrip1, nphp4.2, slc6a19-2, tmem17, b9d1, tctn3, b9d2, AHI1, cc2d2a, tmem237, nphp1, mks1, tmem67, iqcb1, tmem216, tctn1, tmem231, CEP290, TMEM107, LOC100485117
MKS complex, and Protein localization to ciliary transition zone: RPGRIP1L, nphp4.2, tmem17, b9d1, b9d2, AHI1, cc2d2a, tmem237, nphp1, mks1, tmem67, iqcb1, tmem216, tctn1, tmem231, CEP290
MKS complex: tmem17, b9d1, b9d2, AHI1, cc2d2a, mks1, tmem67, tmem216, tctn1, tmem231
Ciliary basal body-associated, B9 protein, and Predicted membrane protein: tmem17, b9d1, b9d2, mks1, tmem231
Mixed, incl. Transmembrane protein 237, and Ciliary transition zone assembly: RPGRIP1L, nphp4.2, tmem237, nphp1, iqcb1, CEP290
tRNA methylation, and tRNA dihydrouridine synthesis: dus2, dapk3-2, dus1l, NSUN3, nsun5, bud23, TRMT2B, trmt11, PUS1, trmt2a, mettl1, nsun2, thada, dus3l, trmt6, TRMT10B, mrm2, trmt1, TRMT61B, trmt1l, trdmt1, LOC100490752, trmt112, dtwd2, wdr6, trmt10a, trmt61a, thumpd1
tRNA methylation, and 16S rRNA methyltransferase RsmB/F: dapk3-2, dus1l, NSUN3, nsun5, bud23, TRMT2B, trmt11, trmt2a, mettl1, nsun2, thada, trmt6, mrm2, TRMT61B, trdmt1, LOC100490752, trmt112, wdr6, trmt10a, trmt61a
Ciliary inversin compartment, and Molting cycle process: nphp3, nek6, anks3, anks6, nek8, invs
Mixed, incl. tRNA methyltransferase complex, and rRNA (guanine-N7)-methylation: dus1l, bud23, trmt11, trmt2a, mettl1, thada, trmt6, mrm2, TRMT61B, trmt112, wdr6, trmt61a
Mixed, incl. BBSome, and Very long-chain fatty acid-CoA ligase activity: slc27a6, ENSXETP00000000702, bbs7, BBS12, bbs9, klhl41, myo18b, TTC8, lztfl1, bbs1, kifc2, supt20hl1, slc27a3, kifc1, LOC100490298, bbs2, ENSXETP00000052591, foxo4, bbs4, SLC27A2
BBSome, and Fatty acid transmembrane transporter activity: slc27a6, bbs7, BBS12, bbs9, klhl41, myo18b, TTC8, lztfl1, bbs1, kifc2, slc27a3, LOC100490298, bbs2, bbs4, SLC27A2
BBSome, and Golgi transport complex: bbs7, BBS12, bbs9, klhl41, myo18b, TTC8, lztfl1, bbs1, bbs2, bbs4
BBSome: bbs9, TTC8, bbs1, bbs2, bbs4
tRNA methyltransferase complex, and rRNA (guanine-N7)-methylation: bud23, trmt11, mettl1, trmt6, TRMT61B, trmt112, trmt61a
Methotrexate transport, and Gamma-glutamyl-peptidase activity: arl13b, slc46a1, SLC19A1, ggh, LOC100490929
Mixed, incl. Post-chaperonin tubulin folding pathway, and GMP-PDE, delta subunit: tbcc, arl2, ARL3, tbca, cfap36, unc119b, rab23, rp2, tbcd, LOC100495307, fn3krp, LOC101731001, arl3l2, UNC119, pde6d, tbcel, TBCB, tbce, nubp1
Mixed, incl. Post-chaperonin tubulin folding pathway, and Ubiquitin-like domain: tbcc, arl2, tbca, rp2, tbcd, LOC100495307, fn3krp, LOC101731001, tbcel, TBCB, tbce
Post-chaperonin tubulin folding pathway, and Ubiquitin-like domain: arl2, tbca, tbcd, TBCB, tbce
GMP-PDE, delta subunit, and BART domain: ARL3, cfap36, arl3l2, UNC119, pde6d
Mixed, incl. BTB-kelch protein, and Engulfment of apoptotic cell: bnipl, LOC100486142, klhl13-2, klhl8, klhl22, klhl40, kctd10, cela3a, ccdc27, rhobtb1, KBTBD8, ENSXETP00000027787, keap1, LOC100489128, rhobtb2, gpr160, klhl13, klhl25, tnfaip1
BTB-kelch protein, and CRAL/TRIO domain: bnipl, klhl13-2, klhl8, klhl22, klhl40, kctd10, cela3a, ccdc27, KBTBD8, gpr160, klhl25, tnfaip1
BTB-kelch protein: klhl13-2, klhl22, klhl40, cela3a, KBTBD8, klhl25
Engulfment of apoptotic cell, and BTB/POZ domain: rhobtb1, keap1, LOC100489128, rhobtb2, klhl13
Mixed, incl. Hyaluronan synthase activity, and Chitin synthase: has2, ttc32, HAS3, hhatl, has1, stk33, spam1, has1-3, has1l, VCAN, LOC100487106, LOC101735280, nck2-2, dele1, HYAL1
Extracellular polysaccharide metabolic process, and Tetratricopeptide repeat: ttc32, HAS3, hhatl, has1l, dele1
Mixed, incl. Hyaluronidase, and Chitin synthase: has2, stk33, spam1, has1-3, VCAN, HYAL1
Centriole, and Protein localization to centrosome: CEP192, RTTN, rnf38-2, MORN2, DDX59, C8orf37, ccdc13, cdk5rap2, TBC1D32, plk4, sclt1, dspp-2, poc5, ttbk2, cep170b, wdr62, cep131, LOC100486856, CNTLN, akap9, ENSXETP00000021350, cep19, cenpj, PCM1, neil2, CEP135, lrrc45, lrrc36, cep164, CCDC66, spice1, cep104, stil, pdzd4, cep89, CEP63, KIAA0753, cep85, cep83, rabl2b, OFD1, hsbp1, ccdc14, ENSXETP00000040990, mcph1, CEP350, pcnt, dact1, KIAA0586, tsga10, cep128, crocc2, cep120, fgfr1op, sdccag8, CEP170, c10orf67, sass6, ccdc18
Centriole, and Pericentrin-AKAP-450 domain of centrosomal targeting protein: CEP192, RTTN, rnf38-2, MORN2, cdk5rap2, plk4, sclt1, dspp-2, poc5, ttbk2, cep170b, wdr62, LOC100486856, CNTLN, akap9, ENSXETP00000021350, cep19, cenpj, CEP135, lrrc45, cep164, spice1, cep104, stil, cep89, CEP63, cep85, cep83, rabl2b, mcph1, CEP350, pcnt, tsga10, cep128, crocc2, cep120, fgfr1op, sass6
Mixed, incl. Positive regulation of centriole replication, and Centriole-centriole cohesion: CEP192, RTTN, MORN2, cdk5rap2, plk4, dspp-2, poc5, cep170b, wdr62, LOC100486856, CNTLN, akap9, cenpj, CEP135, lrrc45, spice1, stil, CEP63, cep85, mcph1, pcnt, tsga10, crocc2, cep120, sass6
Mixed, incl. Positive regulation of centriole replication, and Centriole replication: CEP192, RTTN, MORN2, cdk5rap2, plk4, poc5, cep170b, wdr62, akap9, cenpj, CEP135, spice1, stil, CEP63, cep85, mcph1, tsga10, cep120, sass6
Mixed, incl. Positive regulation of centriole replication, and Procentriole: CEP192, plk4, poc5, akap9, cenpj, CEP135, spice1, stil, CEP63, tsga10, cep120, sass6
